NAD(+) biosynthesis in Limnospira maxima CS-328

Class: Cofactor biosynthesis. Proteins placed by automatic annotation (unreviewed entries).

Sub-pathway: iminoaspartate from L-aspartate (oxidase route)
Step 1 of 1: L-aspartate oxidase (EC 1.4.3.16). Genes: AmaxDRAFT_1859 (B5VZN3)
  L-aspartate + O2 = iminosuccinate + H2O2 [RHEA:25876]

Sub-pathway: nicotinate D-ribonucleotide from nicotinate
Step 1 of 1: nicotinate phosphoribosyltransferase (EC 6.3.4.21). Genes: AmaxDRAFT_5081 (B5W8I1)
  5-phospho-alpha-D-ribose 1-diphosphate + nicotinate + ATP + H2O = nicotinate beta-D-ribonucleotide + ADP + phosphate + diphosphate [RHEA:36163]

Sub-pathway: quinolinate from iminoaspartate
Step 1 of 1: quinolinate synthase (EC 2.5.1.72). Genes: nadA (AmaxDRAFT_1414, B5VY22)
  iminosuccinate + dihydroxyacetone phosphate = quinolinate + phosphate + 2 H2O + H(+) [RHEA:25888]

Sub-pathway: nicotinate D-ribonucleotide from quinolinate
Step 1 of 1: nicotinate-nucleotide diphosphorylase (carboxylating) (EC 2.4.2.19). Genes: AmaxDRAFT_0037 (B5VUQ6)
  nicotinate beta-D-ribonucleotide + CO2 + diphosphate = quinolinate + 5-phospho-alpha-D-ribose 1-diphosphate + 2 H(+) [RHEA:12733]

Sub-pathway: deamido-NAD(+) from nicotinate D-ribonucleotide
Step 1 of 1: nicotinate-nucleotide adenylyltransferase (EC 2.7.7.18). Genes: nadD (AmaxDRAFT_2318, B5W0M4)
  nicotinate beta-D-ribonucleotide + ATP + H(+) = deamido-NAD(+) + diphosphate [RHEA:22860]

Sub-pathway: NAD(+) from deamido-NAD(+) (L-Gln route)
Step 1 of 1: NAD(+) synthase (glutamine-hydrolyzing) (EC 6.3.5.1). Genes: nadE (AmaxDRAFT_3131, B5W2Y3)
  deamido-NAD(+) + L-glutamine + ATP + H2O = L-glutamate + AMP + diphosphate + NAD(+) + H(+) [RHEA:24384]
